Organism: Methylobacterium soli. Proteins placed by automatic annotation (unreviewed entries).

Sub-pathway: dimethylallyl diphosphate from (2E)-4-hydroxy-3-methylbutenyl diphosphate
Step 1 of 1: 4-hydroxy-3-methylbut-2-enyl diphosphate reductase (EC 1.17.7.4). Genes: ispH (F6X53_09735, A0A6L3SZH9)
  isopentenyl diphosphate + 2 oxidized [2Fe-2S]-[ferredoxin] + H2O = (2E)-4-hydroxy-3-methylbut-2-enyl diphosphate + 2 reduced [2Fe-2S]-[ferredoxin] + 2 H(+) [RHEA:24488]
  dimethylallyl diphosphate + 2 oxidized [2Fe-2S]-[ferredoxin] + H2O = (2E)-4-hydroxy-3-methylbut-2-enyl diphosphate + 2 reduced [2Fe-2S]-[ferredoxin] + 2 H(+) [RHEA:24825]

Pathway: dimethylallyl diphosphate biosynthesis (isoprenoid biosynthesis) in Methylobacterium soli.
